Organism: Salinibacillus kushneri. Proteins placed by automatic annotation (unreviewed entries).

Sub-pathway: L-isoleucine from 2-oxobutanoate
Step 1 of 4: acetolactate synthase (EC 2.2.1.6). Genes: SAMN05421676_102431 (A0A1I0BD72), SAMN05421676_102430 (A0A1I0BDZ8)
  2 pyruvate + H(+) = (2S)-2-acetolactate + CO2 [RHEA:25249]
Step 2 of 4: ketol-acid reductoisomerase (NADP(+)) (EC 1.1.1.86); ketol-acid reductoisomerase [NAD(P)(+)] (EC 1.1.1.383). Genes: ilvC (SAMN05421676_102432, A0A1I0BF36)
  (2R)-2,3-dihydroxy-3-methylbutanoate + NADP(+) = (2S)-2-acetolactate + NADPH + H(+) [RHEA:22068]
  (2R,3R)-2,3-dihydroxy-3-methylpentanoate + NADP(+) = (S)-2-ethyl-2-hydroxy-3-oxobutanoate + NADPH + H(+) [RHEA:13493]
Step 3 of 4: dihydroxy-acid dehydratase (EC 4.2.1.9). Genes: ilvD (SAMN05421676_102428, A0A1I0BEY9)
  (2R)-2,3-dihydroxy-3-methylbutanoate = 3-methyl-2-oxobutanoate + H2O [RHEA:24809]
  (2R,3R)-2,3-dihydroxy-3-methylpentanoate = (S)-3-methyl-2-oxopentanoate + H2O [RHEA:27694]
Step 4 of 4: branched-chain-amino-acid transaminase (EC 2.6.1.42). Genes: ilvE (SAMN05421676_102427, A0A1I0BDU6)
  L-isoleucine + 2-oxoglutarate = (S)-3-methyl-2-oxopentanoate + L-glutamate [RHEA:24801]
  L-leucine + 2-oxoglutarate = 4-methyl-2-oxopentanoate + L-glutamate [RHEA:18321]
  L-valine + 2-oxoglutarate = 3-methyl-2-oxobutanoate + L-glutamate [RHEA:24813]

Pathway: L-isoleucine biosynthesis (amino-acid biosynthesis) in Salinibacillus kushneri.
